AGORA2 Eggerthella lenta Valencia, a genome-scale metabolic model of Eggerthella lenta Valencia: subsystems with one or two reactions

Zeatin biosynthesis
- ATP + Dimethylallyl diphosphate + H+ <=> Isopentenyladenosine-5-triphosphate + Diphosphate in the cytosol. 2-Isopentenyl-diphosphate:ATP delta2-isopentenyltransferase, encoded by Eggerthella_lenta_Valencia.CDS.2093 or Eggerthella_lenta_Valencia.CDS.2093_CDS.
- ADP + Dimethylallyl diphosphate + H+ <=> Isopnetenyladenosine-5-diphosphate + Diphosphate in the cytosol. 2-Isopentenyl-diphosphate:ADP delta2-isopentenyltransferase, encoded by Eggerthella_lenta_Valencia.CDS.2093 or Eggerthella_lenta_Valencia.CDS.2093_CDS.

Carbon fixation pathways in prokaryotes
- 3-hydroxypropanoyl-CoA(4-) <=> H2O + acryloyl-CoA(4-) in the cytosol. 3-Hydroxypropionyl-CoA hydro-lyase, encoded by Eggerthella_lenta_Valencia.CDS.1463_CDS or Eggerthella_lenta_Valencia.CDS.1493 or Eggerthella_lenta_Valencia.CDS.2077_CDS or Eggerthella_lenta_Valencia.CDS.1493_CDS or Eggerthella_lenta_Valencia.CDS.1463 or Eggerthella_lenta_Valencia.CDS.2077.

Plant polysaccharide degradation
- Apigenin 7-O-beta-D-glucoside + UDP-apiose <=> Apigenin 7-O-[beta-D-apiosyl-(1->2)-beta-D-glucoside] + H+ + UDP in the cytosol. UDP-apiose:apigenin 7-O-beta-D-glucoside 2-O-beta-D-apiofuranosyltransferase, encoded by Eggerthella_lenta_Valencia.CDS.772_CDS or Eggerthella_lenta_Valencia.CDS.772.

Butanoate metabolism
- crotonoyl-CoA(4-) + H+ + NADH <=> Butanoyl-CoA + NAD+ in the cytosol. acyl-CoA dehydrogenase (butanoyl-CoA) (EC 1.3.8.1), encoded by Eggerthella_lenta_Valencia.CDS.1454 or Eggerthella_lenta_Valencia.CDS.1479 or Eggerthella_lenta_Valencia.CDS.1454_CDS or Eggerthella_lenta_Valencia.CDS.1479_CDS.

Aminobenzoate degradation
- Aryl dialkyl phosphate + H2O <=> Dialkyl phosphate + H+ + Phenol in the cytosol. Aryl dialkyl phosphate hydrolase, encoded by Eggerthella_lenta_Valencia.CDS.3075 or Eggerthella_lenta_Valencia.CDS.3075_CDS.
- Benzamide + H2O => benzoate + Ammonium in the cytosol. Acylamide aminohydrolase (EC 3.5.1.4), encoded by Eggerthella_lenta_Valencia.CDS.576_CDS or Eggerthella_lenta_Valencia.CDS.576.

Phosphonate and phosphinate metabolism
- (2-Aminoethyl)phosphonate + Pyruvate => L-alanine + Phosphonoacetaldehyde in the cytosol. 2 aminoethylphosphonate pyruvate transaminase (EC 2.6.1.37), encoded by Eggerthella_lenta_Valencia.CDS.3076 or Eggerthella_lenta_Valencia.CDS.3076_CDS.

Tetrahydrobiopterin metabolism
- H2O + H+ + Sepiapterin <=> Ammonium + Xanthopterin-B2 in the cytosol. Sepiapterin aminohydrolase, encoded by Eggerthella_lenta_Valencia.CDS.352_CDS or Eggerthella_lenta_Valencia.CDS.352.
- GTP + H2O => 7,8-dihydroneopterin 3-triphosphate(4-) + Formate + H+ in the cytosol. GTP Cyclohydrolase I (EC 3.5.4.16), encoded by Eggerthella_lenta_Valencia.CDS.2873_CDS or Eggerthella_lenta_Valencia.CDS.2873.

Biotin metabolism
- Holocarboxylase (biotin covalent bound to Lys residue of apoC) + ATP + Bicarbonate => ADP + Carboxybiotin-carboxyl-carrier protein + H+ + phosphate in the cytosol. biotin-carboxyl-carrier-protein:carbon-dioxide ligase (ADP-forming), encoded by (Eggerthella_lenta_Valencia.CDS.2175_CDS or Eggerthella_lenta_Valencia.CDS.2475_CDS or Eggerthella_lenta_Valencia.CDS.2175 or Eggerthella_lenta_Valencia.CDS.2475) and unknown gene and (Eggerthella_lenta_Valencia.CDS.2476_CDS or Eggerthella_lenta_Valencia.CDS.2476) and (Eggerthella_lenta_Valencia.CDS.879 or Eggerthella_lenta_Valencia.CDS.879_CDS).

Atrazine degradation
- Biuret + H2O <=> Allophanate + Ammonium in the cytosol. biuret amidohydrolase, encoded by Eggerthella_lenta_Valencia.CDS.3255 or Eggerthella_lenta_Valencia.CDS.1198_CDS or Eggerthella_lenta_Valencia.CDS.3263 or Eggerthella_lenta_Valencia.CDS.3255_CDS or Eggerthella_lenta_Valencia.CDS.3263_CDS or Eggerthella_lenta_Valencia.CDS.1198.
- Biuret + H2O + H+ <=> CO2 + Ammonium + Urea in the cytosol. Biuret amidohydrolase, encoded by Eggerthella_lenta_Valencia.CDS.3255_CDS or Eggerthella_lenta_Valencia.CDS.1198_CDS or Eggerthella_lenta_Valencia.CDS.3255 or Eggerthella_lenta_Valencia.CDS.3263 or Eggerthella_lenta_Valencia.CDS.1198 or Eggerthella_lenta_Valencia.CDS.3263_CDS.

Benzoate degradation
- 2-Carboxy-2,5-dihydro-5-oxofuran-2-acetate + H+ => 5-Oxo-4,5-dihydrofuran-2-acetate + CO2 in the cytosol. 4-carboxymuconolactone decarboxylase (EC 4.1.1.44), encoded by Eggerthella_lenta_Valencia.CDS.158 or Eggerthella_lenta_Valencia.CDS.158_CDS or Eggerthella_lenta_Valencia.CDS.2470 or Eggerthella_lenta_Valencia.CDS.2470_CDS.

Drug metabolism
- Dopamine + H+ + NADH => H2O + m-Tyramine + NAD+ in the cytosol. Dopamine dehydroxylase, encoded by Dadh.

Squalene and cholesterol synthesis
- Farnesyl diphosphate <=> alpha-Farnesene + Diphosphate in the cytosol. (2E,6E)-farnesyl-diphosphate diphosphate-lyase(alpha-farnesene-forming), encoded by Eggerthella_lenta_Valencia.CDS.2185 or Eggerthella_lenta_Valencia.CDS.2185_CDS.

Ascorbate and aldarate metabolism
- D-Galactarate => 5-Dehydro-4-deoxy-D-glucarate + H2O in the cytosol. galactarate dehydratase (EC 4.2.1.42), encoded by Eggerthella_lenta_Valencia.CDS.2755_CDS or Eggerthella_lenta_Valencia.CDS.2755.

Galactose metabolism
- D-Glucose 1-phosphate + H+ + UTP <=> Diphosphate + UDPglucose in the cytosol. UTP-Glucose-1-Phosphate Uridylyltransferase (EC 2.7.7.9), encoded by Eggerthella_lenta_Valencia.CDS.2215_CDS or Eggerthella_lenta_Valencia.CDS.2215.
- UDPglucose <=> UDP-D-galactose(2-) in the cytosol. UDPglucose 4-Epimerase (EC 5.1.3.2), encoded by Eggerthella_lenta_Valencia.CDS.2799_CDS or Eggerthella_lenta_Valencia.CDS.555 or Eggerthella_lenta_Valencia.CDS.555_CDS or Eggerthella_lenta_Valencia.CDS.2799.

tRNA Charging
- L-Glutamyl-tRNA(Glu) + H+ + NADPH => L-Glutamate 1-semialdehyde + NADP+ + tRNA (Glu) in the cytosol. glutamyl-tRNA reductase (EC 1.2.1.70), encoded by Eggerthella_lenta_Valencia.CDS.517 or Eggerthella_lenta_Valencia.CDS.517_CDS.
- ATP + L-glutamate + tRNA (Glu) => AMP + L-Glutamyl-tRNA(Glu) + Diphosphate in the cytosol. Glutamyl-tRNA synthetase (EC 6.1.1.17), encoded by Eggerthella_lenta_Valencia.CDS.132_CDS or Eggerthella_lenta_Valencia.CDS.132.

Geraniol degradation
- H2O + NAD+ + trans-Citral <=> Geranic acid + 2 H+ + NADH in the cytosol. geranial:NAD+ oxidoreductase, encoded by Eggerthella_lenta_Valencia.CDS.889_CDS or Eggerthella_lenta_Valencia.CDS.889.

Nitrogen metabolism
- H2O + NAD+ + Ammonium <=> 2 H+ + Hydroxylamine + NADH in the cytosol. NADH:hydroxylamine oxidoreductase, encoded by Eggerthella_lenta_Valencia.CDS.1947 or Eggerthella_lenta_Valencia.CDS.1947_CDS.

Arachidonic acid metabolism
- 5(S)-HPETE(1-) + 2 Reduced glutathione => 5(S)-HETE + Oxidized glutathione + H2O in the cytosol. Glutathione Peroxidase (EC 1.11.1.9), encoded by Eggerthella_lenta_Valencia.CDS.874_CDS or Eggerthella_lenta_Valencia.CDS.874.

Naphthalene degradation
- Pyruvate + Salicylaldehyde <=> H2O + trans-O-Hydroxybenzylidenepyruvate in the cytosol. (3E)-4-(2-hydroxyphenyl)-2-oxobut-3-enoate hydro-lyase, encoded by Eggerthella_lenta_Valencia.CDS.2168_CDS or Eggerthella_lenta_Valencia.CDS.2168.

Inositol phosphate metabolism
- myo-inositol + NAD+ => 2-Inosose + H+ + NADH in the cytosol. inositol 2 dehydrogenase (EC 1.1.1.18), encoded by Eggerthella_lenta_Valencia.CDS.3230_CDS or Eggerthella_lenta_Valencia.CDS.3230.
- H2O + myo-inositol hexakisphosphate(12-) <=> myo-inositol 1,3,4,5,6-pentakisphosphate(10-) + phosphate in the cytosol. myo-Inositol-hexakisphosphate 6-phosphohydrolase, encoded by Eggerthella_lenta_Valencia.CDS.96_CDS or Eggerthella_lenta_Valencia.CDS.294_CDS or Eggerthella_lenta_Valencia.CDS.96 or Eggerthella_lenta_Valencia.CDS.294.

Lipopolysaccharide biosynthesis
- CTP + 3-Deoxy-D-manno-2-octulosonate => CMP-3-deoxy-D-manno-octulosonate + Diphosphate in the cytosol. 3-deoxy-manno-octulosonate cytidylyltransferase (EC 2.7.7.38), encoded by Eggerthella_lenta_Valencia.CDS.2349_CDS or Eggerthella_lenta_Valencia.CDS.2349.
- dTDP-4-dehydro-6-deoxy-L-mannose(2-) + H+ + NADPH <=> dTDP-L-rhamnose + NADP+ in the cytosol. dTDP-4-dehydrorhamnose reductase, reversible (EC 1.1.1.133), encoded by (Eggerthella_lenta_Valencia.CDS.2756 or Eggerthella_lenta_Valencia.CDS.2756_CDS) or (Eggerthella_lenta_Valencia.CDS.2756_CDS or Eggerthella_lenta_Valencia.CDS.2756).

Histone phosphorylation
- Protein serine <=> [Protein]-D-serine in the cytosol. [Protein]-L-serine epimerase, encoded by Eggerthella_lenta_Valencia.CDS.3197 or Eggerthella_lenta_Valencia.CDS.3197_CDS.
- ATP + Protein histidine => ADP + H+ + Protein N-pros-phosphohistidine in the cytosol. ATP:protein-L-histidine N(pi)-phosphotransferase, encoded by Eggerthella_lenta_Valencia.CDS.1182_CDS or Eggerthella_lenta_Valencia.CDS.1182.

Limonene and pinene degradation
- cis-2-Methyl-5-isopropylhexa-2,5-dienal + H2O + NAD+ <=> cis-2-Methyl-5-isopropylhexa-2,5-dienoic acid + 2 H+ + NADH in the cytosol. cis-2-Methyl-5-isopropylhexa-2,5-dienal dehydrogenase, encoded by Eggerthella_lenta_Valencia.CDS.889_CDS or Eggerthella_lenta_Valencia.CDS.889.
- H2O + NAD+ + trans-2-Methyl-5-isopropylhexa-2,5-dienal <=> 2 H+ + NADH + trans-2-Methyl-5-isopropylhexa-2,5-dienoic acid in the cytosol. trans-2-Methyl-5-isopropylhexa-2,5-dienal dehydrogenase, encoded by Eggerthella_lenta_Valencia.CDS.889 or Eggerthella_lenta_Valencia.CDS.889_CDS.

Cyanoamino acid metabolism
- (Z)-Phenylacetaldehyde oxime <=> Benzyl cyanide + H2O in the cytosol. (Z)-phenylacetaldehyde-oxime hydro-lyase, encoded by Eggerthella_lenta_Valencia.CDS.986_CDS or Eggerthella_lenta_Valencia.CDS.986.

Aminophosphonate metabolism
- H2O + Phosphonoacetaldehyde => Acetaldehyde + phosphate in the cytosol. phosphonoacetaldehyde hydrolase (EC 3.11.1.1), encoded by Eggerthella_lenta_Valencia.CDS.3075 or Eggerthella_lenta_Valencia.CDS.3075_CDS.

Oxidative phosphorylation
- H2O + Diphosphate => H+ + 2 phosphate in the cytosol. Inorganic Diphosphatase (EC 3.6.1.1), encoded by Eggerthella_lenta_Valencia.CDS.800_CDS or Eggerthella_lenta_Valencia.CDS.800.

Carbon fixation in photosynthetic organisms
- H2O + Sedoheptulose 1,7-bisphosphate => phosphate + Sedoheptulose 7-phosphate in the cytosol. Sedoheptulose 1,7-bisphosphate 1-phosphohydrolase, encoded by Eggerthella_lenta_Valencia.CDS.189_CDS or Eggerthella_lenta_Valencia.CDS.189.

Isoquinoline alkaloid biosynthesis
- S-Adenosyl-L-methionine + Phospholipid olefinic fatty acid <=> S-Adenosyl-L-homocysteine + H+ + Phospholipid methylene fatty acid in the cytosol. S-Adenosyl-L-methionine:unsaturated-phospholipid methyltransferase, encoded by Eggerthella_lenta_Valencia.CDS.2927 or Eggerthella_lenta_Valencia.CDS.2927_CDS.

Selenoamino acid metabolism
- ATP + H2O + Selenide => AMP + phosphate + Selenophosphate in the cytosol. Selenophosphate Synthase (EC 2.7.9.3), encoded by Eggerthella_lenta_Valencia.CDS.1230 or Eggerthella_lenta_Valencia.CDS.1229_CDS or Eggerthella_lenta_Valencia.CDS.1229 or Eggerthella_lenta_Valencia.CDS.1230_CDS.

Taurine and hypotaurine metabolism
- L-arginine + Taurine <=> Ornithine + Taurocyamine in the cytosol. L-arginine:taurine amidinotransferase, encoded by Eggerthella_lenta_Valencia.CDS.1673 or Eggerthella_lenta_Valencia.CDS.1673_CDS.

ROS detoxification
- Hydrogen peroxide + Reduced thioredoxin => 2 H2O + Oxidized thioredoxin in the cytosol. hydrogen peroxide reductase (thioredoxin) (EC 1.11.1.7), encoded by Eggerthella_lenta_Valencia.CDS.2817 or Eggerthella_lenta_Valencia.CDS.2817_CDS.
- 2 Hydrogen peroxide => 2 H2O + O2 in the cytosol. Hydrogen-Peroxide:Hydrogen-Peroxide Oxidoreductase Ec:1.11.1.6, encoded by (Eggerthella_lenta_Valencia.CDS.2866 or Eggerthella_lenta_Valencia.CDS.2866_CDS) or (Eggerthella_lenta_Valencia.CDS.2866_CDS or Eggerthella_lenta_Valencia.CDS.2866).

Bile acid synthesis
- NAD+ + 5beta-cholestane-3alpha,7alpha,26-triol <=> H+ + NADH + 3alpha,7alpha-dihydroxy-5beta-cholestan-26-al in the cytosol. Alcohol Dehydrogenase Bile Acid Biosynthesis, encoded by Eggerthella_lenta_Valencia.CDS.2341 or Eggerthella_lenta_Valencia.CDS.2341_CDS.